16bestgem Fucus serratus MALE: glycogen biosynthesis I (from ADP-D-Glucose)
Organism: Fucus serratus
3 reactions and 8 genes.

1. phosphoglucomutase (PHOSPHOGLUCMUT-RXN)
   α-D-glucopyranose 1-phosphate ⇌ D-glucopyranose 6-phosphate  (cytosol)
   Genes: (F_serratus_M_contig1685_4418_1) or (F_serratus_M_contig2817_9078_1) or (F_serratus_M_contig22_6839_1) or (F_serratus_M_contig43_13210_1) or (F_serratus_M_contig29_9368_1) or (F_serratus_M_contig371_11784_1)

2. (1->4)-alpha-D-glucan:(1->4)-alpha-D-glucan 6-alpha-D-[(1->4)-alpha-D-glucano]-transferase (GLYCOGEN-BRANCH-RXN)
   a (1→4)-α-D-glucan → a glycogen  (cytosol)
   Genes: F_serratus_M_contig105_518_1

3. ADP-glucose:1,4-alpha-D-glucan 4-alpha-D-glucosyltransferase (GLYCOGENSYN-RXN)
   ADP-α-D-glucose + a (1→4)-α-D-glucan ⇌ ADP + a (1→4)-α-D-glucan  (cytosol)
   Genes: F_serratus_M_contig86_19987_1

Genes: F_serratus_M_contig105_518_1, F_serratus_M_contig86_19987_1, F_serratus_M_contig1685_4418_1, F_serratus_M_contig2817_9078_1, F_serratus_M_contig22_6839_1, F_serratus_M_contig43_13210_1, F_serratus_M_contig29_9368_1, F_serratus_M_contig371_11784_1